Organism: Pasteurella multocida subsp. multocida str. Pm70. Proteins placed by automatic annotation (unreviewed entries).

Sub-pathway: acetyl-CoA from acetate
Step 2 of 2: phosphate acetyltransferase (EC 2.3.1.8). Genes: pta (PM0705, Q9CMV1)
  acetyl-CoA + phosphate = acetyl phosphate + CoA [RHEA:19521]

Pathway: acetyl-CoA biosynthesis (metabolic intermediate biosynthesis) in Pasteurella multocida subsp. multocida str. Pm70.
